A KEGG organism pathway
Organism: Acidovorax sp. JS42 (Prokaryotes > Bacteria > Betaproteobacteria > Acidovorax)
The steps and any description are KEGG's general ones. This genome's genes are matched to them by orthology.

Reaction sequence 1
(1) Phosphoenolpyruvate + D-Erythrose 4-phosphate => 2-Dehydro-3-deoxy-D-arabino-heptonate 7-phosphate. Phosphoenolpyruvate + D-Erythrose 4-phosphate + H2O <=> 2-Dehydro-3-deoxy-D-arabino-heptonate 7-phosphate + Orthophosphate (R01826, EC 2.5.1.54). Catalysed by 3-deoxy-7-phosphoheptulonate synthase: Ajs_0002, Ajs_3644.
(2) 2-Dehydro-3-deoxy-D-arabino-heptonate 7-phosphate => 3-Dehydroquinate. 2-Dehydro-3-deoxy-D-arabino-heptonate 7-phosphate <=> 3-Dehydroquinate + Orthophosphate (R03083, EC 4.2.3.4). Catalysed by 3-dehydroquinate synthase: Ajs_0735.
(3) 3-Dehydroquinate <=> 3-Dehydroshikimate. 3-Dehydroquinate <=> 3-Dehydroshikimate + H2O (R03084, EC 4.2.1.10). Catalysed by 3-dehydroquinate dehydratase II: Ajs_1610.
(4) 3-Dehydroshikimate <=> Shikimate. Shikimate + NADP+ <=> 3-Dehydroshikimate + NADPH + H+ (R02413, EC 1.1.1.25). Catalysed by shikimate dehydrogenase: Ajs_3656.
(5) Shikimate => Shikimate 3-phosphate. ATP + Shikimate <=> ADP + Shikimate 3-phosphate (R02412, EC 2.7.1.71). Catalysed by shikimate kinase: Ajs_0150.
(6) Shikimate 3-phosphate <=> 5-O-(1-Carboxyvinyl)-3-phosphoshikimate. Phosphoenolpyruvate + Shikimate 3-phosphate <=> Orthophosphate + 5-O-(1-Carboxyvinyl)-3-phosphoshikimate (R03460, EC 2.5.1.19). Catalysed by 3-phosphoshikimate 1-carboxyvinyltransferase: Ajs_2468.
(7) 5-O-(1-Carboxyvinyl)-3-phosphoshikimate => Chorismate. 5-O-(1-Carboxyvinyl)-3-phosphoshikimate <=> Chorismate + Orthophosphate (R01714, EC 4.2.3.5). Catalysed by chorismate synthase: Ajs_1658.

Reaction sequence 2
(1) Chorismate => Anthranilate. Chorismate + Ammonia <=> Anthranilate + Pyruvate + H2O (R00985, EC 4.1.3.27). Catalysed by anthranilate synthase component I: Ajs_0366; anthranilate synthase component II: Ajs_0368. Alternatively: Chorismate + L-Glutamine <=> Anthranilate + Pyruvate + L-Glutamate (R00986, EC 4.1.3.27). Catalysed by anthranilate synthase component I: Ajs_0366; anthranilate synthase component II: Ajs_0368.
(2) Anthranilate <=> N-(5-Phospho-D-ribosyl)anthranilate. N-(5-Phospho-D-ribosyl)anthranilate + Diphosphate <=> Anthranilate + 5-Phospho-alpha-D-ribose 1-diphosphate (R01073, EC 2.4.2.18). Catalysed by anthranilate phosphoribosyltransferase: Ajs_0369.
(3) N-(5-Phospho-D-ribosyl)anthranilate <=> 1-(2-Carboxyphenylamino)-1-deoxy-D-ribulose 5-phosphate (R03509, EC 5.3.1.24). Catalysed by phosphoribosylanthranilate isomerase: Ajs_3238.
(4) 1-(2-Carboxyphenylamino)-1-deoxy-D-ribulose 5-phosphate <=> Indoleglycerol phosphate. 1-(2-Carboxyphenylamino)-1-deoxy-D-ribulose 5-phosphate <=> Indoleglycerol phosphate + CO2 + H2O (R03508, EC 4.1.1.48). Catalysed by indole-3-glycerol phosphate synthase: Ajs_0370.
(5) Indoleglycerol phosphate <=> L-Tryptophan. L-Serine + Indoleglycerol phosphate <=> L-Tryptophan + D-Glyceraldehyde 3-phosphate + H2O (R02722, EC 4.2.1.20). Catalysed by tryptophan synthase alpha chain: Ajs_3240; tryptophan synthase beta chain: Ajs_2001, Ajs_3239.

Reaction sequence 3
(1) Chorismate <=> Prephenate (R01715, EC 5.4.99.5). Catalysed by chorismate mutase / prephenate dehydratase: Ajs_2466.
(2) Prephenate => Phenylpyruvate. Prephenate <=> Phenylpyruvate + H2O + CO2 (R01373, EC 4.2.1.51). Catalysed by chorismate mutase / prephenate dehydratase: Ajs_2466.
(3) Phenylpyruvate <=> L-Phenylalanine. L-Phenylalanine + 2-Oxoglutarate <=> Phenylpyruvate + L-Glutamate (R00694, EC 2.6.1.57, 2.6.1.9). Catalysed by histidinol-phosphate aminotransferase: Ajs_0762, Ajs_3179; aromatic-amino-acid transaminase: Ajs_2151.

Reaction sequence 4
(1) Chorismate <=> Prephenate. Reaction R01715 (Ajs_2466), as in step 1 of reaction sequence 3.
(2) Prephenate <=> 3-(4-Hydroxyphenyl)pyruvate. Prephenate + NAD+ <=> 3-(4-Hydroxyphenyl)pyruvate + CO2 + NADH + H+ (R01728, EC 1.3.1.12). Catalysed by prephenate dehydrogenase: Ajs_2467.
(3) 3-(4-Hydroxyphenyl)pyruvate <=> L-Tyrosine. L-Tyrosine + 2-Oxoglutarate <=> 3-(4-Hydroxyphenyl)pyruvate + L-Glutamate (R00734, EC 2.6.1.57, 2.6.1.9). Catalysed by histidinol-phosphate aminotransferase: Ajs_0762, Ajs_3179; aromatic-amino-acid transaminase: Ajs_2151.

Further reactions
- Prephenate => L-Arogenate. Oxaloacetate + L-Arogenate <=> L-Aspartate + Prephenate (R01731, EC 2.6.1.57). Catalysed by aromatic-amino-acid transaminase: Ajs_2151.
- L-Arogenate => L-Phenylalanine. L-Arogenate <=> L-Phenylalanine + H2O + CO2 (R00691, EC 4.2.1.51). Catalysed by chorismate mutase / prephenate dehydratase: Ajs_2466.
- Indoleglycerol phosphate <=> Indole. Indoleglycerol phosphate <=> Indole + D-Glyceraldehyde 3-phosphate (R02340, EC 4.2.1.20). Catalysed by tryptophan synthase alpha chain: Ajs_3240; tryptophan synthase beta chain: Ajs_2001, Ajs_3239.
- Indole => L-Tryptophan. L-Serine + Indole <=> L-Tryptophan + H2O (R00674, EC 4.2.1.20). Catalysed by tryptophan synthase alpha chain: Ajs_3240; tryptophan synthase beta chain: Ajs_2001, Ajs_3239.
- L-Phenylalanine => L-Tyrosine. Tetrahydrobiopterin + L-Phenylalanine + Oxygen <=> Dihydrobiopterin + L-Tyrosine + H2O (R01795, EC 1.14.16.1). Catalysed by phenylalanine-4-hydroxylase: Ajs_0518.

Compounds on the reference map, across all species
Phosphoenolpyruvate; L-Tryptophan; L-Phenylalanine; L-Tyrosine; Anthranilate; 5-Phospho-alpha-D-ribose 1-diphosphate; Phenylpyruvate; 3,4-Dihydroxybenzoate; Chorismate; Prephenate; D-Erythrose 4-phosphate; Quinate; D-Fructose 1,6-bisphosphate; L-Aspartate 4-semialdehyde; Indole; Shikimate; 3-Hydroxybenzoate; L-Arogenate; 3-Dehydroquinate; D-Fructose 1-phosphate; 3-(4-Hydroxyphenyl)pyruvate; 5-O-(1-Carboxyvinyl)-3-phosphoshikimate; 1-(2-Carboxyphenylamino)-1-deoxy-D-ribulose 5-phosphate; 3-Dehydroshikimate; Shikimate 3-phosphate; Indoleglycerol phosphate; N-(5-Phospho-D-ribosyl)anthranilate; 2-Dehydro-3-deoxy-D-arabino-heptonate 7-phosphate; 6-Deoxy-5-ketofructose 1-phosphate; 2-Amino-3,7-dideoxy-D-threo-hept-6-ulosonic acid; L-Homophenylalanine; 2-Oxo-4-phenylbutyric acid; 2-Benzylmalic acid; 3-Benzylmalic acid; (4R,5R)-4,5-Dihydroxycyclohexa-1(6),2-diene-1-carboxylate

The pathway described above: Phenylalanine, tyrosine and tryptophan biosynthesis - Acidovorax sp. JS42
KEGG pathway ajs00400
Class: Metabolism > Amino acid metabolism

Modules complete in this genome
- Shikimate pathway, phosphoenolpyruvate + erythrose-4P => chorismate (M00022)
- Tryptophan biosynthesis, chorismate => tryptophan (M00023)
- Phenylalanine biosynthesis, chorismate => phenylpyruvate => phenylalanine (M00024)
- Tyrosine biosynthesis, chorismate => HPP => tyrosine (M00025)

Related pathways
- Glycolysis / Gluconeogenesis; Pentose phosphate pathway; Ubiquinone and other terpenoid-quinone biosynthesis; Tyrosine metabolism; Phenylalanine metabolism; Benzoate degradation; Tryptophan metabolism; Carbon fixation by Calvin cycle; Folate biosynthesis
